Target: TTK
Organism: Homo sapiens
Evidence: text mining, prediction, high-throughput screens or automatic expansion of pathway diagrams; not curated as such by hand
Identifier: P33981
Protein name: Dual specificity protein kinase TTK

Text-mined or predicted regulation:
AURKB (Aurora kinase B) acts on TTK [REACH; PMID 34033659]
CETN3 (Centrin-3) acts on TTK [REACH; PMID 26354417]
PLK4 (Serine/threonine-protein kinase PLK4) acts on TTK [REACH; PMID 34736484]
TP53 (Cellular tumor antigen p53) represses transcription of TTK [GEREDB; PMID 17981789]
Transcription factors without a cited paper, each regulates transcription of TTK: CTCF, ETS1, FOS, HNF4A, SOX2, TFAP2C [PAZAR, DoRothEA confidence D]
Phosphorylation at Ser108 by TTK [REACH; PMID 34736484]; PLK4 [REACH; PMID 34736484]
Phosphorylation at Thr676 by CETN3 [REACH; PMID 26354417]; AURKB [REACH; PMID 34033659]
Phosphorylation at Ser709 by TTK [REACH; PMID 34736484]; PLK4 [REACH; PMID 34736484]
Phosphorylation at Ser821 by CDK1 [REACH, RLIMS-P; PMID 27631493]
Phosphorylation at Thr849 by PLK4 [REACH; PMID 34736484]